L-phenylalanine biosynthesis in Amphritea balenae

Class: Amino-acid biosynthesis. Proteins placed by automatic annotation (unreviewed entries).

Sub-pathway: phenylpyruvate from prephenate
Step 1 of 1: prephenate dehydratase (EC 4.2.1.51). Genes: EHS89_06970 (A0A3P1SUX1)
  prephenate + H(+) = 3-phenylpyruvate + CO2 + H2O [RHEA:21648]
Step 1 of 1: prephenate dehydratase (EC 4.2.1.51); chorismate mutase (EC 5.4.99.5). Genes: pheA (EHS89_17065, A0A3P1SKD3)
  prephenate + H(+) = 3-phenylpyruvate + CO2 + H2O [RHEA:21648]
  chorismate = prephenate [RHEA:13897]
